A KEGG organism pathway
Organism: Pseudaeromonas aegiceratis (Prokaryotes > Bacteria > other Gammaproteobacteria > Pseudaeromonas)
Genes are placed on KEGG's reference pathway by orthology. The organism may not use every step.

[Genes]
* ABHF91_11435: 5-formyltetrahydrofolate cyclo-ligase [K01934; EC 6.3.3.2]
* folA (ABHF91_03940): (GenBank) type 3 dihydrofolate reductase [K00287; EC 1.5.1.3]
* glyA (ABHF91_13555): (GenBank) serine hydroxymethyltransferase [K00600; EC 2.1.2.1]
* thyA (ABHF91_15095): (GenBank) thymidylate synthase [K00560; EC 2.1.1.45]
* metH (ABHF91_15830): (GenBank) methionine synthase [K00548; EC 2.1.1.13]

Name of this pathway: Folate transport and metabolism - Pseudaeromonas aegiceratis
KEGG pathway pagi04981
Class: Organismal Systems > Digestive system
